Carbohydrate-active enzymes of one genome, by CAZy family (locus or protein name [GenBank protein]).
Glycoside Hydrolases (GH) in 16 proteins; GlycosylTransferases (GT) in 25 proteins; Carbohydrate Esterases (CE) in 5 proteins; Carbohydrate-Binding Modules (CBM) in 3 proteins

GH3
  BFF96_2050 (NagA) [ATB62916.1]
GH13
  BFF96_0920 (GlgE) [ATB61805.1]
  BFF96_0060 (MalL) [ATB60956.1]
GH18
  BFF96_2009 [ATB62875.1]
GH25
  BFF96_0084 [ATB60980.1]
GH32
  BFF96_0846 (ScrB) [ATB61732.1]
GH33
  BFF96_0431 (NanH) [ATB61326.1]
GH76
  BFF96_1975 [ATB62843.1]
GH77
  BFF96_1605 (MalQ) [ATB62480.1]
GH183
  BFF96_0221 [ATB61116.1]
GHnc
  BFF96_0733 (RpfB) [ATB61622.1]
  BFF96_0767 (LpqU) [ATB61654.1]
  BFF96_0665 [ATB61555.1]
GT2
  BFF96_0548 (WbbL) [ATB61441.1]
  BFF96_0131 (Glft1) [ATB61026.1]
  BFF96_2080 (Glft1B) [ATB62946.1]
GT4
  BFF96_1494 (PimB) [ATB62370.1]
  BFF96_1253 (PimA) [ATB62133.1]
  BFF96_0281 (MshA) [ATB61176.1]
  BFF96_2056 [ATB62922.1]
  BFF96_0848 (GlgA) [ATB61734.1]
  BFF96_0325 (fragment) [ATB61220.1]
GT20
  BFF96_1863 (OtsA) [ATB62735.1]
GT28
  BFF96_1470 (MurG) [ATB62346.1]
GT35
  BFF96_1421 (GlgP) [ATB62297.1]
GT39
  BFF96_0726 [ATB61615.1]
GT51
  BFF96_0224 (Pbpb1) [ATB61119.1]
  BFF96_2162 (PbP) [ATB63024.1]
GT53
  BFF96_0122 (EmbC) [ATB61017.1]
GT81
  BFF96_0842 [ATB61728.1]
GT85
  BFF96_0123 (AftA) [ATB61018.1]
GT87
  BFF96_2074 [ATB62940.1]
  BFF96_2124 [ATB62988.1]
  BFF96_1931 [ATB62801.1]
GT89
  BFF96_2076 [ATB62942.1]
GT119
  BFF96_1471 (Ftsw1) [ATB62347.1]
  BFF96_0046 (FtsW) [ATB60942.1]
GTnc
  BFF96_1263 [ATB62142.1]
CE1
  BFF96_2072 (CmtC) [ATB62938.1]
  BFF96_2075 (CmtB) [ATB62941.1]
CE9
  BFF96_2186 (Naga1) [ATB63047.1]
CE14
  BFF96_0829 (MshB) [ATB61715.1]
  BFF96_0780 (McA) [ATB61667.1]
CBM48+GH13
  BFF96_1442 (GlgX) [ATB62318.1]
  BFF96_0919 (GlgB) [ATB61804.1]
  BFF96_0758 (PulA) [ATB61646.1]

Name of this entry: Corynebacterium pseudotuberculosis MB278.